p53-Independent G1/S DNA Damage Checkpoint

Organism: Schizosaccharomyces pombe
Source: Reactome R-SPO-69613

Inferred computationally, by protein orthology, from the curated human pathway; names of forms and residue numbers follow that pathway's proteins.

References, PMID: 10827953, 19075564, 23495935, 11698191, 10229703, 11298456

Part of: G1/S DNA Damage Checkpoints
Contains the pathways:
- Ubiquitin-Mediated Degradation of Phosphorylated Cdc25A

Members (sub-pathways included) (10): cdc25, gsk3, gsk31, hal4, hhp1, hhp2, mek1, oca2, plo1, sty1